Organism: Pacificitalea manganoxidans DY25, genome GCF_002504165.1 (Alphaproteobacteria); 9 of 12 orthologous groups of one pathway present.

- CpaA, Flp/Tad pilus assembly peptidase CpaA/TadV (COG4960): CBW24_RS05375 (WP_088662134.1, 166 aa)
- CpaB, Flp/Tad pilus assembly protein CpaB/RcpC (COG3745): CBW24_RS05420 (WP_097372913.1, 278 aa)
- CpaC, Flp/Tad pilus assembly secretin CpaC/RcpA (COG4964): CBW24_RS05415 (WP_088662125.1, 476 aa)
- CpaE, Flp/Tad pilus assembly ATPase CpaE/TadZ, contains N-terminal REC/TadZ_N domain (COG4963): CBW24_RS05405 (WP_088662127.1, 418 aa)
- CpaF, Flp/Tad pilus assembly ATPase CpaF/TadA (COG4962): CBW24_RS05400 (WP_088662128.1, 495 aa), CBW24_RS16285 (WP_067923875.1, 328 aa)
- TadB, Flp/Tad pilus assembly platform protein TadB (COG4965): CBW24_RS05395 (WP_088662129.1, 322 aa)
- TadC, Flp/Tad pilus assembly platform protein TadC (COG2064): CBW24_RS05390 (WP_088662130.1, 334 aa)
- TadD, Flp/Tad pilus assembly pilotin TadD, contains TPR repeats (COG5010): CBW24_RS05380 (WP_097372912.1, 287 aa), CBW24_RS05385 (WP_088662132.1, 184 aa), CBW24_RS15070 (WP_232529876.1, 601 aa), CBW24_RS18445 (WP_198405303.1, 702 aa)
- TadE, Flp/Tad pilus assembly protein TadE/TadG (TadG includes C-terminal von Willebrand factor A (vWFA) domain) (COG4961): CBW24_RS11090 (WP_088661577.1, 551 aa), CBW24_RS11095 (WP_232529752.1, 195 aa)
Not found in this genome: Flp (COG3847), RcpB (COG6008), TadF (COG6007)

Pathway or system: Flp/Tad pili.
